AGORA2 Eubacterium desmolans ATCC 43058: genome-scale metabolic model of Eubacterium desmolans ATCC 43058 (version 2.01)
AGORA2 reconstructs the metabolism of human-associated microbes: drafts from KBase/ModelSEED refined with the DEMETER pipeline (Heinken et al. 2023, PMID 36658342).

The model has 1042 reactions, 1021 metabolites and 588 genes. Metabolites by compartment: cytosol 915, extracellular space 106.

Subsystems (reactions, genes):
- Glycerophospholipid metabolism: 155, 17
- Transport, extracellular: 117, 75
- Exchange/demand reaction: 114, 106
- Fatty acid synthesis: 85, 9
- Cell wall biosynthesis: 63, 20
- Nucleotide interconversion: 39, 28
- Vitamin B12 metabolism: 30, 20
- Valine, leucine, and isoleucine metabolism: 25, 18
- Glycolysis/gluconeogenesis: 23, 31
- Arginine and proline metabolism: 18, 19
- Peptide metabolism: 18, 3
- Folate metabolism: 15, 11
- Glycine, serine, alanine, and threonine metabolism: 15, 21
- Pyruvate metabolism: 14, 22
- Citric acid cycle: 13, 7
- Pyrimidine synthesis: 13, 17
- Histidine metabolism: 13, 14
- Pentose phosphate pathway: 13, 20
- NAD metabolism: 13, 9
- Aminosugar metabolism: 12, 14
- Methionine and cysteine metabolism: 12, 12
- Terpenoid backbone biosynthesis: 12, 8
- Purine synthesis: 11, 12
- CoA synthesis: 10, 9
- Butanoate metabolism: 10, 9
- Phenylalanine metabolism: 10, 12
- Purine catabolism: 9, 7
- Starch and sucrose metabolism: 9, 8
- Fatty acid oxidation: 8, 4
- Alanine and aspartate metabolism: 8, 11
- Pyrimidine catabolism: 8, 7
- Lysine metabolism: 7, 6
- Propanoate metabolism: 7, 6
- Inositol phosphate metabolism: 7, 18
- Urea cycle: 7, 6
- Glutamate metabolism: 7, 13
- Glyoxylate and dicarboxylate metabolism: 7, 9
- Thiamine metabolism: 7, 10
- Vitamin B6 metabolism: 6, 6
- Tryptophan metabolism: 5, 3
- Reactions with no subsystem: 5, 10
- Heme synthesis: 5, 5
- Fructose and mannose metabolism: 5, 7
- Tyrosine metabolism: 4, 13
- Nucleotide salvage pathway: 4, 4
- Cholesterol metabolism: 4, 3
- Vitamin B2 metabolism: 4, 4
- Pentose and glucuronate interconversions: 4, 4
- Sulfur metabolism: 3, 8
- Galactose metabolism: 3, 4
- Aminobenzoate degradation: 2, 4
- Beta-alanine metabolism: 2, 3
- Biotin metabolism: 2, 3
- Nucleotide sugar metabolism: 2, 3
- tRNA Charging: 2, 2
- Unassigned: 2, 4
- Glutathione metabolism: 1, 3
- Benzoate degradation: 1, 1
- Ascorbate and aldarate metabolism: 1, 1
- Lipopolysaccharide biosynthesis: 1, 1
- Taurine and hypotaurine metabolism: 1, 2
- Squalene and cholesterol synthesis: 1, 1
- Oxidative phosphorylation: 1, 2
- Vitamin A metabolism: 1, 5
- Carbon fixation in photosynthetic organisms: 1, 1
- Selenoamino acid metabolism: 1, 1
- Naphthalene degradation: 1, 1
- Steroid metabolism: 1, 3
- ROS detoxification: 1, 3
- Bile acid synthesis: 1, 5

Biomass reaction biomass220: 0.0079397 10-Formyltetrahydrofolate + 0.0079397 2-Demethylmenaquinone 8 + 0.0079397 5-Methyltetrahydrofolate + 0.0079397 acyl carrier protein + 0.0018061 Peptidoglycan polymer (n subunits) + 0.0079397 Adenosylcobalamin + 0.0018061 Anteisoheptadecanoyllipoteichoic acid (n=24), linked, unsubstituted + 0.0018061 Anteisoheptadecanoyllipoteichoic acid (n=24), linked, N-acetyl-D-glucosamine + 0.0018061 Anteisoheptadecanoyllipoteichoic acid (n=24), linked, D-alanine substituted + 0.0018061 Anteisoheptadecanoyllipoteichoic acid (n=24), linked, glucose substituted + 0.26756 L-alanine + 0.0079397 S-Adenosyl-L-methionine + 0.1934 L-arginine + 0.14833 L-asparagine + 0.14833 L-aspartate + 41.2914 ATP + 0.0079397 calcium(2+) + 0.0079397 Chloride + 0.0085871 cardiolipin (tetraoctadecanoyl, n-C18:0) + 0.0085871 cardiolipin (14-methyl-hexadecanoyl, anteiso-C17) + 0.0085871 cardiolipin (15-methyl-hexadecanoyl, iso-C17) + 0.0079397 Coenzyme A + 0.0079397 Co2+ + 0.026124 CTP + 0.0079397 Cu2+ + 0.056954 L-cysteine + 0.012325 dATP + 0.014548 dCTP + 0.014548 dGTP + DNA replication + 0.012325 dTTP + 0.0079397 Flavin adenine dinucleotide oxidized + 0.0079397 Fe2+ + 0.0079397 Fe3+ + 0.26101 L-glutamine + 0.26101 L-glutamate + 0.40933 Glycine + 0.0018061 glycerol teichoic acid (n=45), linked, unsubstituted + 0.0018061 glycerol teichoic acid (n=45), linked, D-ala substituted + 0.0018061 glycerol teichoic acid (n=45), linked, glucose substituted + 0.0079397 Reduced glutathione + 0.042403 GTP + 41.257 proton + 0.081948 L-histidine + 0.0018061 Isoheptadecanoyllipoteichoic acid (n=24), linked, unsubstituted + 0.0018061 Isoheptadecanoyllipoteichoic acid (n=24), linked, N-acetyl-D-glucosamine + 0.0018061 Isoheptadecanoyllipoteichoic acid (n=24), linked, D-alanine substituted + 0.0018061 Isoheptadecanoyllipoteichoic acid (n=24), linked, glucose substituted + 0.27043 L-isoleucine + 0.0079397 potassium + 0.34746 L-leucine + 0.3237 L-lysine + 0.1135 L-methionine + 0.0079397 magnesium + 0.0079397 Mn2+ + 0.0079397 Menaquinone 8 + 0.0079397 Nicotinamide adenine dinucleotide + 0.0079397 Nicotinamide adenine dinucleotide phosphate + 0.0085871 phosphatidylethanolamine (dioctadecanoyl, n-C18:0) + 0.0085871 Phosphatidylethanolamine (14-methyl-hexadecanoyl, anteiso-C17) + 0.0085871 Phosphatidylethanolamine (15-methyl-hexadecanoyl, iso-C17) + 0.0085871 Phosphatidylglycerol (dioctadecanoyl, n-C18:0) + 0.0085871 Phosphatidylglycerol (14-methyl-hexadecanoyl, anteiso-C17) + 0.0085871 Phosphatidylglycerol (15-methyl-hexadecanoyl, iso-C17) + 0.17619 L-phenylalanine + 0.0079397 Protoheme + 0.16103 L-proline + Protein biosynthesis + 0.0079397 Putrescine + 0.0079397 Pyridoxal 5-phosphate + 0.0079397 Ubiquinone-8 + 0.0079397 Riboflavin + RNA transcription + 0.21675 L-serine + 0.0079397 Siroheme + 0.0079397 sulfate + 0.0079397 Spermidine + 0.0018061 Stearoyllipoteichoic acid (n=24), linked, unsubstituted + 0.0018061 Stearoyllipoteichoic acid (n=24), linked, N-acetyl-D-glucosamine + 0.0018061 Stearoyllipoteichoic acid (n=24), linked, D-alanine substituted + 0.0018061 Stearoyllipoteichoic acid (n=24), linked, glucose substituted + 0.0018061 minor teichoic acid (acetylgalactosamine glucose phosphate, n=30) + 0.001806 teichuronic acid (GlcA + GalNac, 45 repeating unit) + 0.0079397 5,6,7,8-Tetrahydrofolate + 0.0079397 Thiamine diphosphate + 0.18684 L-threonine + 0.054496 L-tryptophan + 0.11104 L-tyrosine + 0.0018061 Undecaprenyl diphosphate + 0.001806 UDP-D-glucuronate + 0.028225 UTP + 0.30772 L-valine + 0.0079397 Zinc => 0.0072242 Peptidoglycan polymer (n-1 subunits) + 41.257 ADP + 0.0079397 apoprotein + Produced biomass + 0.0079397 Cobinamide + 0.0079397 5,6-Dimethylbenzimidazole + 45.354 Water + 41.2491 hydrogenphosphate + 0.18489 Diphosphate